Organism: Corynebacterium lowii. Proteins placed by automatic annotation (unreviewed entries).

Member: UDP-glucose--hexose-1-phosphate uridylyltransferase (EC 2.7.7.12). Genes: galT (Clow_01409, A0A0Q0U3J6)
  alpha-D-galactose 1-phosphate + UDP-alpha-D-glucose = alpha-D-glucose 1-phosphate + UDP-alpha-D-galactose [RHEA:13989]
Member: UDP-glucose 4-epimerase (EC 5.1.3.2). Genes: galE (Clow_00746, A0A0N8W0F3)
  UDP-alpha-D-glucose = UDP-alpha-D-galactose [RHEA:22168]

Pathway: galactose metabolism (carbohydrate metabolism) in Corynebacterium lowii.
